Organism: Oryza sativa Kitaake
Source: MapMan bin assignment (PLAZA 5.0)

Genes assigned to this bin (3):
- OsKitaake07g194700
- OsKitaake07g064400
- OsKitaake03g380600

MapMan bin: Vesicle trafficking > exocytic trafficking > Exocyst complex > component EXO84
Identifier: 22.5.1.8
Parent bin: Vesicle trafficking > exocytic trafficking > Exocyst complex
